Type V secretion system in Asticcacaulis excentricus CB 48 CS 48

Genome GCF_000175215.2 (Alphaproteobacteria); 2 of 4 orthologous groups present.

- TamB, Autotransporter translocation and assembly protein TamB (COG2911): ASTEX_RS08405 (WP_013479187.1, 1419 aa)
- EstA, Secreted esterase EstA, contains T5SS autotransporter beta-barrel domain (COG5571): ASTEX_RS03000 (WP_013478128.1, 612 aa)
Not found in this genome: FhaC (COG2831), Hia (COG5295)
